Organism: Panicum hallii
Source: PhalliiCyc enzyme list, placed on PMN pathways by enzyme name (computationally predicted pathway/genome database)

Steps:
1. an electron-transfer quinone + L-proline [in] => an electron-transfer quinol + H+ [in] + (S)-1-pyrroline-5-carboxylate [in] (EC 1.5.5.2; location: inner membrane (sensu Gram-negative Bacteria))
   enzyme: proline dehydrogenase, encoded by Pahal.9G393600
2. H+ + H2O + (S)-1-pyrroline-5-carboxylate <=> L-glutamate 5-semialdehyde (spontaneous)
3. L-glutamate 5-semialdehyde + H2O + NAD+ => L-glutamate + NADH + 2 H+ (EC 1.2.1.88)
   no enzyme is linked to this step in the database

Genes (1): Pahal.9G393600

Pathway name: L-proline degradation

Identifier: PROUT-PWY
Synonyms: L-proline utilization
Pathway class: L-proline Degradation
Evidence in the reference record: experimental

Summary (from the reference record of this pathway):
Like in other organisms, proline degradation in plants is catalyzed by sequential actions of two enzymes, proline dehydrogenase 1 and 1-pyrroline-5-carboxylate dehydrogenase. The cofactor of the former is unknown, whereas 1-pyrroline-5-carboxylate dehydrogenase uses both NAD+ and NADP+ as a cofactor, with a preference for NAD+. Both enzymes are localized in the mitochondria [PMID 12223682].
